Tyrosine metabolism in Pseudomonas iridis
Subsystem of 2710587.3 (emmamglass/ProbioticsAndWomensHealth), a genome-scale metabolic model of Pseudomonas iridis. It holds 14 reactions and 24 genes.
The model file names no subsystems; reactions are grouped by the subsystem or pathway that their identifiers have in BiGG, VMH, KEGG or MetaCyc, so a group may be only a fragment of its pathway.
Gene identifiers with a prefix, such as mtv:RVBD_0781, appear to be sequence matches in KEGG and can belong to other species.

1. 3,4-Dihydroxy-L-Phenylalanine:Oxygen 4,5-Oxidoreductase (Recyclizing) (rxn01494_c), EC 1.13.11.-, 1.13.11.29
   L-Dopa + O2 -> 4-(L-Alanin-3-yl)-2-hydroxy-cis,cis-muconate 6-semialdehyde + H+  (cytosol)
   Genes: mtv:RVBD_0781 or pfo:Pfl01_3986

2. Adrenaline Oxidase (rxn21212_c), EC 1.4.3.4
   L-Adrenaline + H2O + O2 -> H2O2 + Methanamine + 3,4-Dihydroxymandelaldehyde  (cytosol)
   Genes: bsb:Bresu_0419 or pkr:AYO71_02085

3. 3,4-Dihydroxyphenylglycolaldehyde Reductase (rxn38318_c), EC 1.1.1.1
   3,4-Dihydroxymandelaldehyde + NADH + H+ <-> 3,4-Dihydroxyphenylethyleneglycol + NAD  (cytosol)
   Genes: bmyo:BG05_2495 or sca:SCA_2269 or reh:H16_B1699 or paej:H70737_30070 or pfo:Pfl01_1311 or pace:A6070_13980 or ene:ENT_01630 or pkr:AYO71_08365 or bxe:Bxe_C1266 or bul:BW21_1944 or ddl:Desdi_2924 or cpra:CPter91_4523 or fgg:FSB75_11245 or sma:SAVERM_7169 or bky:D1093_07110

4. Normetanephrine Oxidase (rxn21214_c), EC 1.4.3.4
   L-Normetanephrine + H2O + O2 -> 3-Methoxy-4-hydroxyphenylglycolaldehyde + NH3 + H2O2  (cytosol)
   Genes: bsb:Bresu_0419 or pkr:AYO71_02085

5. 4-(2-Aminoethyl)-1,2-benzenediol:oxygen (rxn27000_c), EC 1.4.3.21, 1.4.3.4, 1.4.3.6
   Dopamine + H2O + O2 -> Protocatechuatealdehyde + NH3 + H2O2  (cytosol)
   Genes: bsb:Bresu_0419 or pkr:AYO71_02085

6. Tyramine:oxygen oxidoreductase(deaminating)(flavin-containing) (rxn01715_c), EC 1.4.3.21, 1.4.3.4, 1.4.3.6
   Tyramine + H2O + O2 -> 4-Hydroxyphenylacetaldehyde + NH3 + H2O2  (cytosol)
   Genes: bsb:Bresu_0419 or pkr:AYO71_02085

7. Metanephrine Oxidase (rxn21216_c), EC 1.4.3.4
   L-Metanephrine + H2O + O2 -> H2O2 + Methanamine + 3-Methoxy-4-hydroxyphenylglycolaldehyde  (cytosol)
   Genes: bsb:Bresu_0419 or pkr:AYO71_02085

8. 3-Methoxytyramine:Oxygen Oxidoreductase (Deaminating) (Copper-Containing) (rxn03342_c), EC 1.4.3.4
   3-Methoxytyramine + H2O + O2 -> 3-Methoxy-4-hydroxyphenylacetaldehyde + NH3 + H2O2  (cytosol)
   Genes: bsb:Bresu_0419 or pkr:AYO71_02085

9. Noradrenaline Oxidase (rxn21211_c), EC 1.4.3.4
   Arterenol + H2O + O2 -> NH3 + H2O2 + 3,4-Dihydroxymandelaldehyde  (cytosol)
   Genes: bsb:Bresu_0419 or pkr:AYO71_02085

10. 3-Fumarylpyruvate Fumarylhydrolase (rxn00801_c), EC 3.7.1.-, 3.7.1.20, 3.7.1.5
   3-Fumarylpyruvate + H2O -> Pyruvate + H+ + Fumarate  (cytosol)
   Genes: geo:Geob_1584

11. Homogentisate 1,2-dioxygenase (rxn32572_c), EC 1.13.11.5
   Homogentisate + O2 -> 4-Maleylacetoacetate + H+  (cytosol)
   Genes: pkr:AYO71_07315

12. Maleylacetoacetate Isomerase, Nucleus (rxn35524_c), EC 5.2.1.2
   4-Maleylacetoacetate <-> Fumarylacetoacetate  (cytosol)
   Genes: pfo:Pfl01_0912

13. 4-Fumarylacetoacetate fumarylhydrola (rxn38106_c), EC 3.7.1.2
   Fumarylacetoacetate + H2O -> H+ + Fumarate + Acetoacetate  (cytosol)
   Genes: pke:DLD99_04955

14. 5-Carboxymethyl-2-Hydroxymuconate Delta2,Delta4-2-Oxo,Delta3-Isomerase (rxn03040_c), EC 5.3.3.10
   5-Carboxymethyl-2-hydroxymuconate <-> 5-Carboxy-2-oxohept-3-enedioate  (cytosol)
   Genes: pkr:AYO71_09570